Lysine biosynthesis - Malassezia restricta
KEGG pathway mrt00300
Organism: Malassezia restricta (Eukaryotes > Fungi > Basidiomycetes > Malasseziomycetes)
Projected from a reference pathway through KEGG orthologs, so not all of it need apply to this organism.
Class: Metabolism > Amino acid metabolism

[Lysine biosynthesis, 2-oxoglutarate => 2-oxoadipate (module M00433, complete in this genome)]
1) 2-Oxoglutarate + Acetyl-CoA => (R)-2-Hydroxybutane-1,2,4-tricarboxylate. Acetyl-CoA + H2O + 2-Oxoglutarate <=> (R)-2-Hydroxybutane-1,2,4-tricarboxylate + CoA (R00271, EC 2.3.3.14). Catalysed by homocitrate synthase: MRET_4216.
2) (R)-2-Hydroxybutane-1,2,4-tricarboxylate <=> (Z)-But-1-ene-1,2,4-tricarboxylate. (R)-2-Hydroxybutane-1,2,4-tricarboxylate <=> (Z)-But-1-ene-1,2,4-tricarboxylate + H2O (R03444, EC 4.2.1.-). Catalysed by homoaconitase: MRET_2215.
3) (Z)-But-1-ene-1,2,4-tricarboxylate <=> Homoisocitrate. Homoisocitrate <=> (Z)-But-1-ene-1,2,4-tricarboxylate + H2O (R04371, EC 4.2.1.36). Catalysed by homoaconitate hydratase: MRET_2395.
4) Homoisocitrate <=> 2-Oxoadipate. Homoisocitrate + NAD+ <=> 2-Oxoadipate + CO2 + NADH + H+ (R01934, EC 1.1.1.87). Catalysed by homoisocitrate dehydrogenase: MRET_3610.

[Lysine biosynthesis, AAA pathway, 2-oxoglutarate => 2-aminoadipate => lysine (module M00030, partly present)]
1) 2-Oxoglutarate + Acetyl-CoA => (R)-2-Hydroxybutane-1,2,4-tricarboxylate. Reaction R00271 (MRET_4216), as in step 1 of module M00433.
2) (R)-2-Hydroxybutane-1,2,4-tricarboxylate <=> (Z)-But-1-ene-1,2,4-tricarboxylate. Reaction R03444 (MRET_2215), as in step 2 of module M00433.
3) (Z)-But-1-ene-1,2,4-tricarboxylate <=> Homoisocitrate. Reaction R04371 (MRET_2395), as in step 3 of module M00433.
4) Homoisocitrate <=> 2-Oxoadipate. Reaction R01934 (MRET_3610), as in step 4 of module M00433.
5) 2-Oxoadipate <=> L-2-Aminoadipate. Reaction R01939. No gene is listed for this step.
6) L-2-Aminoadipate => L-2-Aminoadipate adenylate. L-2-Aminoadipate + ATP <=> L-2-Aminoadipate adenylate + Diphosphate (R03098, EC 1.2.1.95). Catalysed by L-2-aminoadipate reductase: MRET_1079.
7) L-2-Aminoadipate adenylate => alpha-Aminoadipoyl-S-acyl enzyme. L-2-Aminoadipate adenylate + Holo-Lys2 <=> alpha-Aminoadipoyl-S-acyl enzyme + AMP (R04863, EC 1.2.1.95). Catalysed by L-2-aminoadipate reductase: MRET_1079.
8) alpha-Aminoadipoyl-S-acyl enzyme => L-2-Aminoadipate 6-semialdehyde. alpha-Aminoadipoyl-S-acyl enzyme + NADPH + H+ <=> L-2-Aminoadipate 6-semialdehyde + Holo-Lys2 + NADP+ (R04390, EC 1.2.1.95). Catalysed by L-2-aminoadipate reductase: MRET_1079.
9) L-2-Aminoadipate 6-semialdehyde <=> N6-(L-1,3-Dicarboxypropyl)-L-lysine. N6-(L-1,3-Dicarboxypropyl)-L-lysine + NADP+ + H2O <=> L-Glutamate + L-2-Aminoadipate 6-semialdehyde + NADPH + H+ (R02315, EC 1.5.1.10). Catalysed by spermidine synthase / saccharopine dehydrogenase (NADP+, L-glutamate-forming): MRET_3829.
10) N6-(L-1,3-Dicarboxypropyl)-L-lysine <=> L-Lysine. N6-(L-1,3-Dicarboxypropyl)-L-lysine + NAD+ + H2O <=> L-Lysine + 2-Oxoglutarate + NADH + H+ (R00715, EC 1.5.1.7). Catalysed by saccharopine dehydrogenase (NAD+, L-lysine forming): MRET_4335.

[Further reactions]
  L-Aspartate => 4-Phospho-L-aspartate. ATP + L-Aspartate <=> ADP + 4-Phospho-L-aspartate (R00480, EC 2.7.2.4). Catalysed by aspartate kinase: MRET_1880.
  4-Phospho-L-aspartate => L-Aspartate 4-semialdehyde. L-Aspartate 4-semialdehyde + Orthophosphate + NADP+ <=> 4-Phospho-L-aspartate + NADPH + H+ (R02291, EC 1.2.1.11). Catalysed by aspartate-semialdehyde dehydrogenase: MRET_1705.
  L-Homoserine <=> L-Aspartate 4-semialdehyde. L-Homoserine + NAD+ <=> L-Aspartate 4-semialdehyde + NADH + H+ (R01773, EC 1.1.1.3). Catalysed by homoserine dehydrogenase: MRET_3234.
  L-Homoserine <=> L-Aspartate 4-semialdehyde. L-Homoserine + NADP+ <=> L-Aspartate 4-semialdehyde + NADPH + H+ (R01775, EC 1.1.1.3). Catalysed by homoserine dehydrogenase: MRET_3234.

[Modules complete in this genome]
  Lysine biosynthesis, 2-oxoglutarate => 2-oxoadipate (M00433)
